A KEGG organism pathway
Organism: Pseudomonas knackmussii (Prokaryotes > Bacteria > other Gammaproteobacteria > Pseudomonas)
The steps and any description are KEGG's general ones. This genome's genes are matched to them by orthology.

## Reaction sequence 1
(1) Nitrate <=> Nitrite. Nitrite + Acceptor + H2O <=> Nitrate + Reduced acceptor (R00798, EC 1.7.99.-). Catalysed by nitrate reductase / nitrite oxidoreductase, alpha subunit: narg3 (PKB_4362), narg1 (PKB_0980); nitrate reductase / nitrite oxidoreductase, beta subunit: narY (PKB_4363), narH (PKB_0981); assimilatory nitrate reductase catalytic subunit: PKB_1961; nitrate reductase gamma subunit: narv3 (PKB_4365), narv1 (PKB_0983); nitrate reductase (cytochrome): napA (PKB_1770); nitrate reductase (cytochrome), electron transfer subunit: napB (PKB_1769).
(2) Nitrite => Ammonia. Ammonia + 3 NAD+ + 2 H2O <=> Nitrite + 3 NADH + 3 H+ (R00787, EC 1.7.1.4). Catalysed by nitrite reductase [NAD(P)H] small subunit: PKB_1962; nitrite reductase [NAD(P)H] large subunit: nasD (PKB_1963). Alternatively: Ammonia + 3 NADP+ + 2 H2O <=> Nitrite + 3 NADPH + 3 H+ (R00789, EC 1.7.1.4). Catalysed by nitrite reductase [NAD(P)H] small subunit: PKB_1962; nitrite reductase [NAD(P)H] large subunit: nasD.

## Reaction sequence 2
(1) Nitrate => Nitrite. Reaction R00798 (narg3, narg1, narY, narH, PKB_1961, narv3, narv1, napA, napB), as in step 1 of reaction sequence 1. Alternatively: Nitrate + Hydroquinone <=> Nitrite + Quinone + H2O (R09497, EC 1.7.5.1). Catalysed by nitrate reductase / nitrite oxidoreductase, alpha subunit: narg3, narg1; nitrate reductase / nitrite oxidoreductase, beta subunit: narY, narH; nitrate reductase gamma subunit: narv3, narv1. Alternatively: 2 Ferrocytochrome + Nitrate <=> 2 Ferricytochrome + Nitrite + H2O (R03071, EC 1.9.6.1). Catalysed by nitrate reductase (cytochrome): napA.
(2) Nitrite => Ammonia. Reaction R00787 (PKB_1962, nasD), as in step 2 of reaction sequence 1.

## Further reactions
  Carbamoyl phosphate => Carbamate. ATP + Carbamate <=> ADP + Carbamoyl phosphate (R01395, EC 2.7.2.2). Catalysed by carbamate kinase: arcC (PKB_5509).
  Ammonia => L-Glutamine. ATP + L-Glutamate + Ammonia <=> ADP + Orthophosphate + L-Glutamine (R00253, EC 6.3.1.2). Catalysed by glutamine synthetase: PKB_1628, PKB_0131, PKB_0142, PKB_0520, PKB_2193, PKB_2320, glnA (PKB_5411), spuB (PKB_5594), puuA (PKB_5596).
  L-Glutamate <=> Ammonia. L-Glutamate + NAD+ + H2O <=> 2-Oxoglutarate + Ammonia + NADH + H+ (R00243, EC 1.4.1.2). Catalysed by glutamate dehydrogenase: gdhB (PKB_3831).
  L-Glutamate <=> Ammonia. L-Glutamate + NADP+ + H2O <=> 2-Oxoglutarate + Ammonia + NADPH + H+ (R00248, EC 1.4.1.13). Catalysed by glutamate synthase (NADPH) large chain: gltB (PKB_5343); glutamate synthase (NADPH) small chain: gltD (PKB_5342).
  L-Glutamine => L-Glutamate. 2 L-Glutamate + NADP+ <=> L-Glutamine + 2-Oxoglutarate + NADPH + H+ (R00114, EC 1.4.1.13). Catalysed by glutamate synthase (NADPH) large chain: gltB; glutamate synthase (NADPH) small chain: gltD.
  CO2 => HCO3-. HCO3- + H+ <=> CO2 + H2O (R10092, EC 4.2.1.1). Catalysed by carbonic anhydrase: cynt3 (PKB_4288), PKB_3933, cynt1 (PKB_0079), can (PKB_4901).
  HCO3- + Cyanate => Carbamate. Cyanate + H+ + HCO3- <=> CO2 + Carbamate (R03546, EC 4.2.1.104). Catalysed by cyanate lyase: cynS (PKB_4286).
  2-Nitropropane => Nitrite. Ethylnitronate + Oxygen + Reduced FMN <=> Acetaldehyde + Nitrite + FMN + H2O (R00025, EC 1.13.12.16). Catalysed by nitronate monooxygenase: PKB_4358, PKB_2834, PKB_4771.
  Nitrile => Ammonia. Nitrile + 2 H2O <=> Carboxylate + Ammonia (R00540, EC 3.5.5.1). Catalysed by nitrilase: nita3 (PKB_3594), nita1 (PKB_3246).

## Other genes on the map
  PKB_4361: nitrate transporter [K02575]
  nasA (PKB_1966): Nitrate transporter [K02575]
  narK1 (PKB_0978): nitrite extrusion protein 1 [K02575]
  narK (PKB_0979): Nitrite extrusion protein 1 [K02575]

Name of this pathway: Nitrogen metabolism - Pseudomonas knackmussii
KEGG pathway pkc00910
Class: Metabolism > Energy metabolism

## Modules complete in this genome
  Assimilatory nitrate reduction, nitrate => ammonia (M00531)
